# RNA biosynthesis > RNA polymerase II-dependent transcription

Organism: Zostera marina
Source: MapMan bin assignment (PLAZA 5.0)

RNA biosynthesis > RNA polymerase II-dependent transcription > RNA polymerase-II assembly and nuclear import (9):
- Zosma03g21840
- Zosma03g19780
- Zosma02g04800
- Zosma04g21600
- Zosma04g16790
- Zosma03g22340
- Zosma04g26070
- Zosma06g04550
- Zosma04g26050

RNA biosynthesis > RNA polymerase II-dependent transcription > RNA polymerase-II phosphorylation/dephosphorylation (9):
Zosma01g06510 Zosma01g39800 Zosma03g28450 Zosma03g29290 Zosma03g34030 Zosma05g10030 Zosma05g18660 Zosma06g04430 Zosma06g27640

RNA biosynthesis > RNA polymerase II-dependent transcription > transcription initiation (29):
- Zosma06g05200
- Zosma01g35180
- Zosma01g20330
- Zosma03g22190
- Zosma02g15500
- Zosma05g06770
- Zosma02g15510
- Zosma06g07290
- Zosma06g07410
- Zosma03g22320
- Zosma03g19990
- Zosma01g27640
- Zosma06g05740
- Zosma03g03890
- Zosma04g00140
- Zosma03g28140
- Zosma03g14920
- Zosma01g25540
- Zosma05g32260
- Zosma03g18310
- Zosma02g25660
- Zosma05g31780
- Zosma06g19750
- Zosma01g24520
- Zosma04g20330
- Zosma05g26610
- Zosma02g02720
- Zosma01g40000
- Zosma03g22510

RNA biosynthesis > RNA polymerase II-dependent transcription > transcription co-activation (85):
- Zosma01g00770
- Zosma01g05940
- Zosma01g10930
- Zosma01g11040
- Zosma01g16570
- Zosma01g23500
- Zosma01g30070
- Zosma01g30780
- Zosma01g32020
- Zosma01g32360
- Zosma01g32530
- Zosma01g41190
- Zosma02g03720
- Zosma02g06470
- Zosma02g07240
- Zosma02g10900
- Zosma02g12240
- Zosma02g15140
- Zosma02g15160
- Zosma02g18820
- Zosma02g25770
- Zosma03g00500
- Zosma03g04600
- Zosma03g04830
- Zosma03g04850
- Zosma03g06410
- Zosma03g08870
- Zosma03g14570
- Zosma03g15250
- Zosma03g15310
- Zosma03g16210
- Zosma03g16950
- Zosma03g19600
- Zosma03g19980
- Zosma03g22180
- Zosma03g25770
- Zosma03g26800
- Zosma03g27160
- Zosma03g29450
- Zosma03g30390
- Zosma03g30710
- Zosma03g31420
- Zosma04g00960
- Zosma04g02910
- Zosma04g04100
- Zosma04g06730
- Zosma04g09620
- Zosma04g17310
- Zosma04g19140
- Zosma04g22200
- Zosma04g25140
- Zosma04g25350
- Zosma05g02120
- Zosma05g06250
- Zosma05g06490
- Zosma05g06840
- Zosma05g10990
- Zosma05g12340
- Zosma05g15940
- Zosma05g22360
- Zosma05g22600
- Zosma05g24110
- Zosma05g24410
- Zosma05g26490
- Zosma05g31660
- Zosma05g33570
- Zosma06g09340
- Zosma06g09700
- Zosma06g09790
- Zosma06g10670
- Zosma06g10750
- Zosma06g13250
- Zosma06g16650
- Zosma06g19260
- Zosma06g22040
- Zosma06g29980
- Zosma133g00030
- Zosma136g00080
- Zosma15g00050
- Zosma15g00060
- Zosma273g00030
- Zosma748g00050
- Zosma748g00060
- Zosma925g00060
- Zosma925g00070

RNA biosynthesis > RNA polymerase II-dependent transcription > transcription elongation (19):
Zosma01g11250, Zosma01g27340, Zosma02g19960, Zosma02g21420, Zosma03g03990, Zosma03g15000, Zosma03g15490, Zosma03g16140, Zosma03g19170, Zosma03g28770, Zosma03g30790, Zosma04g00480, Zosma04g06920, Zosma04g08860, Zosma04g15260, Zosma04g16310, Zosma04g20660, Zosma05g13660, Zosma06g22400

RNA biosynthesis > RNA polymerase II-dependent transcription > transcription termination (11):
Zosma01g38970, Zosma02g09440, Zosma04g02600, Zosma05g27330, Zosma06g23830, Zosma04g05230, Zosma06g07850, Zosma04g03700, Zosma05g28680, Zosma05g28220, Zosma06g10760

RNA biosynthesis > RNA polymerase II-dependent transcription > upstream transcription pausing (2):
Zosma04g08390 Zosma04g05010

Identifier: 15.3
Parent bin: RNA biosynthesis
Child terms with annotated genes: RNA biosynthesis > RNA polymerase II-dependent transcription > RNA polymerase-II assembly and nuclear import (9); RNA biosynthesis > RNA polymerase II-dependent transcription > RNA polymerase-II phosphorylation/dephosphorylation (9); RNA biosynthesis > RNA polymerase II-dependent transcription > transcription initiation (29); RNA biosynthesis > RNA polymerase II-dependent transcription > transcription co-activation (85); RNA biosynthesis > RNA polymerase II-dependent transcription > transcription elongation (19); RNA biosynthesis > RNA polymerase II-dependent transcription > transcription termination (11); RNA biosynthesis > RNA polymerase II-dependent transcription > upstream transcription pausing (2)
